Base excision repair - Chryseobacterium scophthalmum
KEGG pathway csco03410
Organism: Chryseobacterium scophthalmum (Prokaryotes > Bacteria > Bacteroidota > Chryseobacterium)
Projected from a reference pathway through KEGG orthologs, so not all of it need apply to this organism.
Only part of this genome's gene assignments is listed here.
Class: Genetic Information Processing > Replication and repair

[Genes]
- ACLB9Y_03705: exodeoxyribonuclease III [K01142; EC 3.1.11.2]
- ACLB9Y_03010: DNA-3-methyladenine glycosylase I [K01246; EC 3.2.2.20]
- ACLB9Y_04715: DNA-3-methyladenine glycosylase family protein [K01247; EC 3.2.2.21]
- ligA (ACLB9Y_11740): (GenBank) NAD-dependent DNA ligase LigA [K01972; EC 6.5.1.2]
- polA (ACLB9Y_11820): (GenBank) DNA polymerase I [K02335; EC 2.7.7.7]
- mutY (ACLB9Y_12235): (GenBank) A/G-specific adenine glycosylase [K03575; EC 3.2.2.31]
- ACLB9Y_12635: uracil-DNA glycosylase [K03648; EC 3.2.2.27]
- ACLB9Y_09915: endonuclease [K05522; EC 3.2.2.-, 4.2.99.18]
- recJ (ACLB9Y_15750): single-stranded-DNA-specific exonuclease [K07462; EC 3.1.-.-]
- ACLB9Y_17820: endonuclease III domain-containing protein [K10773; EC 3.2.2.-, 4.2.99.18]
